A6KEE1
Organism: Rattus norvegicus (translated from human by orthology)
Identifier: A6KEE1

Regulation collected from pathway and interaction resources:
1. Signalling regulators without a cited paper, each acts on A6KEE1: Prkcz [PhosphoPoint]